Pathway: ABC transporters - Raphanus sativus (radish)
KEGG pathway rsz02010
Organism: Raphanus sativus (radish) (Eukaryotes > Plants > Eudicots > Mustard family)
Projected from a reference pathway through KEGG orthologs, so not all of it need apply to this organism.
Class: Environmental Information Processing > Membrane transport

The ATP-binding cassette (ABC) transporters form one of the largest known protein families, and are widespread in bacteria, archaea, and eukaryotes. They couple ATP hydrolysis to active transport of a wide variety of substrates such as ions, sugars, lipids, sterols, peptides, proteins, and drugs. The structure of a prokaryotic ABC transporter usually consists of three components; typically two integral membrane proteins each having six transmembrane segments, two peripheral proteins that bind and hydrolyze ATP, and a periplasmic (or lipoprotein) substrate-binding protein. Many of the genes for the three components form operons as in fact observed in many bacterial and archaeal genomes. On the other hand, in a typical eukaryotic ABC transporter, the membrane spanning protein and the ATP-binding protein are fused, forming a multi-domain protein with the membrane-spanning domain (MSD) and the nucleotide-binding domain (NBD).

Genes:
- 108809849: ABC transporter B family member 5 [K05658; EC 7.6.2.2]
- 108811881: ABC transporter B family member 6 [K05658; EC 7.6.2.2]
- 108813785: ABC transporter B family member 4 [K05658; EC 7.6.2.2]
- 108817291: ABC transporter B family member 21 [K05658; EC 7.6.2.2]
- 108822571: ABC transporter B family member 11 [K05658; EC 7.6.2.2]
- 108823343: ABC transporter B family member 11 [K05658; EC 7.6.2.2]
- 108825302: ABC transporter B family member 22-like [K05658; EC 7.6.2.2]
- 108831560: ABC transporter B family member 9 [K05658; EC 7.6.2.2]
- 108833146: ABC transporter B family member 22-like [K05658; EC 7.6.2.2]
- 108834086: ABC transporter B family member 19 [K05658; EC 7.6.2.2]
- 108836722: ABC transporter B family member 2 isoform X1 [K05658; EC 7.6.2.2]
- 108839420: ABC transporter B family member 13 [K05658; EC 7.6.2.2]
- 108839497: ABC transporter B family member 2 isoform X1 [K05658; EC 7.6.2.2]
- 108841011: ABC transporter B family member 14 [K05658; EC 7.6.2.2]
- 108843374: ABC transporter B family member 10 [K05658; EC 7.6.2.2]
- 108843381: LOW QUALITY PROTEIN: ABC transporter B family member 10 [K05658; EC 7.6.2.2]
- 108847239: ABC transporter B family member 1 [K05658; EC 7.6.2.2]
- 108847494: ABC transporter B family member 6 [K05658; EC 7.6.2.2]
- 108848554: ABC transporter B family member 15 [K05658; EC 7.6.2.2]
- 108848800: ABC transporter B family member 22-like [K05658; EC 7.6.2.2]
- 108849513: putative ABC transporter B family member 8 [K05658; EC 7.6.2.2]
- 108849998: ABC transporter B family member 2-like [K05658; EC 7.6.2.2]
- 108854443: ABC transporter B family member 19 [K05658; EC 7.6.2.2]
- 108854454: ABC transporter B family member 20 [K05658; EC 7.6.2.2]
- 108854524: ABC transporter B family member 1 [K05658; EC 7.6.2.2]
- 108854828: ABC transporter B family member 9 [K05658; EC 7.6.2.2]
- 108855321: ABC transporter B family member 4 [K05658; EC 7.6.2.2]
- 130502185: ABC transporter B family member 1-like [K05658; EC 7.6.2.2]
- 130506805: ABC transporter B family member 11-like [K05658; EC 7.6.2.2]
- 108805854: ABC transporter C family member 4 [K05666]
- 130506216: ABC transporter C family member 13-like [K05674]
- 108806349: ABC transporter G family member 26 [K05681]
- 108812171: ABC transporter G family member 1 [K05681]
- 108812197: ABC transporter G family member 7 isoform X1 [K05681]
- 108813072: ABC transporter G family member 14 [K05681]
- 108813633: ABC transporter G family member 11 [K05681]
- 108815603: ABC transporter G family member 18-like [K05681]
- 108815919: ABC transporter G family member 23 [K05681]
- 108817614: ABC transporter G family member 6 [K05681]
- 108818214: ABC transporter G family member 22 isoform X1 [K05681]
- 108818299: ABC transporter G family member 25 [K05681]
- 108819368: ABC transporter G family member 11 [K05681]
- 108820942: ABC transporter G family member 10 isoform X1 [K05681]
- 108822269: ABC transporter G family member 8 isoform X1 [K05681]
- 108828034: ABC transporter G family member 25 [K05681]
- 108839511: ABC transporter G family member 9 [K05681]
- 108840598: ABC transporter G family member 4 [K05681]
- 108840965: ABC transporter G family member 22 [K05681]
- 108841571: ABC transporter G family member 22 [K05681]
- 108843409: ABC transporter G family member 25 [K05681]
- 108848319: ABC transporter G family member 21 [K05681]
- 108849150: ABC transporter G family member 2 [K05681]
- 108849465: ABC transporter G family member 27 isoform X1 [K05681]
- 108852208: ABC transporter G family member 16 [K05681]
- 108852799: ABC transporter G family member 18-like [K05681]
- 108853752: ABC transporter G family member 19 [K05681]
- 108853913: ABC transporter G family member 13 isoform X1 [K05681]
- 108854135: ABC transporter G family member 17 [K05681]
- 108855492: ABC transporter G family member 19-like [K05681]
- 108856383: ABC transporter G family member 14 [K05681]
- 108857799: ABC transporter G family member 15 [K05681]
- 108862060: ABC transporter G family member 5 [K05681]
- 108862089: ABC transporter G family member 18 [K05681]
- 108862996: ABC transporter G family member 12 [K05681]
- 130502852: ABC transporter G family member 9-like [K05681]
- 130507377: ABC transporter G family member 10-like [K05681]
- 108808311: ATP-binding cassette, subfamily G (WHITE), member 2, PDR [K08711]
- 108811857: ATP-binding cassette, subfamily G (WHITE), member 2, PDR [K08711]
- 108811858: ATP-binding cassette, subfamily G (WHITE), member 2, PDR [K08711]
- 108817214: ATP-binding cassette, subfamily G (WHITE), member 2, PDR [K08711]
- 108818228: ATP-binding cassette, subfamily G (WHITE), member 2, PDR [K08711]
- 108822526: ATP-binding cassette, subfamily G (WHITE), member 2, PDR [K08711]
- 108822649: ATP-binding cassette, subfamily G (WHITE), member 2, PDR [K08711]
- 108836069: ATP-binding cassette, subfamily G (WHITE), member 2, PDR [K08711]
- 108836315: ATP-binding cassette, subfamily G (WHITE), member 2, PDR [K08711]
- 108845178: ATP-binding cassette, subfamily G (WHITE), member 2, PDR [K08711]
- 108845347: ATP-binding cassette, subfamily G (WHITE), member 2, PDR [K08711]
- 108849115: ATP-binding cassette, subfamily G (WHITE), member 2, PDR [K08711]
- 108849512: ATP-binding cassette, subfamily G (WHITE), member 2, PDR [K08711]
- 108849771: ATP-binding cassette, subfamily G (WHITE), member 2, PDR [K08711]
- 108849789: ATP-binding cassette, subfamily G (WHITE), member 2, PDR [K08711]
- 108853816: ATP-binding cassette, subfamily G (WHITE), member 2, PDR [K08711]
- 108854779: ATP-binding cassette, subfamily G (WHITE), member 2, PDR [K08711]
- 108855085: ATP-binding cassette, subfamily G (WHITE), member 2, PDR [K08711]
- 108859207: ATP-binding cassette, subfamily G (WHITE), member 2, PDR [K08711]
- 108863317: ATP-binding cassette, subfamily G (WHITE), member 2, PDR [K08711]
- 130510679: ATP-binding cassette, subfamily G (WHITE), member 2, PDR [K08711]
- 108821942: ABC transporter D family member 1 isoform X1 [K25819; EC 7.6.2.4]
- 108836938: ABC transporter D family member 1 [K25819; EC 7.6.2.4]
- 108855003: ABC transporter D family member 1 [K25819; EC 7.6.2.4]
- 130494806: ABC transporter D family member 1-like [K25819; EC 7.6.2.4]
- 130498707: ABC transporter D family member 1 [K25819; EC 7.6.2.4]
- 130498790: ABC transporter D family member 1-like isoform X1 [K25819; EC 7.6.2.4]
- 130505226: ABC transporter D family member 1-like isoform X1 [K25819; EC 7.6.2.4]
- 130506354: ABC transporter D family member 1-like [K25819; EC 7.6.2.4]
- 130507182: ABC transporter D family member 1-like [K25819; EC 7.6.2.4]
